Organism: Isoptericola variabilis 225. Proteins placed by automatic annotation (unreviewed entries).

Sub-pathway: IMP from 5-formamido-1-(5-phospho-D-ribosyl)imidazole-4-carboxamide
Step 1 of 1: IMP cyclohydrolase (EC 3.5.4.10); phosphoribosylaminoimidazolecarboxamide formyltransferase (EC 2.1.2.3). Genes: purH (Isova_0766, F6FWY0)
  IMP + H2O = 5-formamido-1-(5-phospho-D-ribosyl)imidazole-4-carboxamide [RHEA:18445]
  (6R)-10-formyltetrahydrofolate + 5-amino-1-(5-phospho-beta-D-ribosyl)imidazole-4-carboxamide = 5-formamido-1-(5-phospho-D-ribosyl)imidazole-4-carboxamide + (6S)-5,6,7,8-tetrahydrofolate [RHEA:22192]

Sub-pathway: N(1)-(5-phospho-D-ribosyl)glycinamide from 5-phospho-alpha-D-ribose 1-diphosphate
Step 1 of 2: amidophosphoribosyltransferase (EC 2.4.2.14). Genes: purF (Isova_0348, F6FTF4)
  5-phospho-beta-D-ribosylamine + L-glutamate + diphosphate = 5-phospho-alpha-D-ribose 1-diphosphate + L-glutamine + H2O [RHEA:14905]
Step 2 of 2: phosphoribosylamine--glycine ligase (EC 6.3.4.13). Genes: purD (Isova_0314, F6FSX4)
  5-phospho-beta-D-ribosylamine + glycine + ATP = N(1)-(5-phospho-beta-D-ribosyl)glycinamide + ADP + phosphate + H(+) [RHEA:17453]

Sub-pathway: N(2)-formyl-N(1)-(5-phospho-D-ribosyl)glycinamide from N(1)-(5-phospho-D-ribosyl)glycinamide (10-formyl THF route)
Step 1 of 1: phosphoribosylglycinamide formyltransferase 1 (EC 2.1.2.2). Genes: purN (Isova_0764, F6FWX8)
  N(1)-(5-phospho-beta-D-ribosyl)glycinamide + (6R)-10-formyltetrahydrofolate = N(2)-formyl-N(1)-(5-phospho-beta-D-ribosyl)glycinamide + (6S)-5,6,7,8-tetrahydrofolate + H(+) [RHEA:15053]

Sub-pathway: 5-amino-1-(5-phospho-D-ribosyl)imidazole from N(2)-formyl-N(1)-(5-phospho-D-ribosyl)glycinamide
Step 1 of 2: phosphoribosylformylglycinamidine synthase (EC 6.3.5.3). Genes: purS (Isova_0319, F6FSX8), purL (Isova_0340, F6FSZ8)
  N(2)-formyl-N(1)-(5-phospho-beta-D-ribosyl)glycinamide + L-glutamine + ATP + H2O = 2-formamido-N(1)-(5-O-phospho-beta-D-ribosyl)acetamidine + L-glutamate + ADP + phosphate + H(+) [RHEA:17129]
Step 1 of 2: phosphoribosylformylglycinamidine synthase (EC 6.3.5.3); glutaminase (EC 3.5.1.2). Genes: purQ (Isova_0320, F6FSX9)
  N(2)-formyl-N(1)-(5-phospho-beta-D-ribosyl)glycinamide + L-glutamine + ATP + H2O = 2-formamido-N(1)-(5-O-phospho-beta-D-ribosyl)acetamidine + L-glutamate + ADP + phosphate + H(+) [RHEA:17129]
  L-glutamine + H2O = L-glutamate + NH4(+) [RHEA:15889]
Step 2 of 2: phosphoribosylformylglycinamidine cyclo-ligase (EC 6.3.3.1). Genes: purM (Isova_0349, F6FTF5)
  2-formamido-N(1)-(5-O-phospho-beta-D-ribosyl)acetamidine + ATP = 5-amino-1-(5-phospho-beta-D-ribosyl)imidazole + ADP + phosphate + H(+) [RHEA:23032]

Sub-pathway: 5-amino-1-(5-phospho-D-ribosyl)imidazole-4-carboxylate from 5-amino-1-(5-phospho-D-ribosyl)imidazole (N5-CAIR route)
Step 1 of 2: 5-(carboxyamino)imidazole ribonucleotide synthase (EC 6.3.4.18). Genes: purK (Isova_2420, F6FS34)
  5-amino-1-(5-phospho-beta-D-ribosyl)imidazole + hydrogencarbonate + ATP = 5-carboxyamino-1-(5-phospho-D-ribosyl)imidazole + ADP + phosphate + 2 H(+) [RHEA:19317]
Step 2 of 2: 5-(carboxyamino)imidazole ribonucleotide mutase (EC 5.4.99.18). Genes: purE (Isova_2419, F6FS33)
  5-carboxyamino-1-(5-phospho-D-ribosyl)imidazole + H(+) = 5-amino-1-(5-phospho-D-ribosyl)imidazole-4-carboxylate [RHEA:13193]

Sub-pathway: 5-amino-1-(5-phospho-D-ribosyl)imidazole-4-carboxamide from 5-amino-1-(5-phospho-D-ribosyl)imidazole-4-carboxylate
Step 1 of 2: phosphoribosylaminoimidazolesuccinocarboxamide synthase (EC 6.3.2.6). Genes: purC (Isova_0316, F6FSX5)
  5-amino-1-(5-phospho-D-ribosyl)imidazole-4-carboxylate + L-aspartate + ATP = (2S)-2-[5-amino-1-(5-phospho-beta-D-ribosyl)imidazole-4-carboxamido]succinate + ADP + phosphate + 2 H(+) [RHEA:22628]
Step 2 of 2: adenylosuccinate lyase (EC 4.3.2.2). Genes: Isova_0240 (F6FSA4)
  (2S)-2-[5-amino-1-(5-phospho-beta-D-ribosyl)imidazole-4-carboxamido]succinate = 5-amino-1-(5-phospho-beta-D-ribosyl)imidazole-4-carboxamide + fumarate [RHEA:23920]
  N(6)-(1,2-dicarboxyethyl)-AMP = fumarate + AMP [RHEA:16853]

Sub-pathway: formate from 10-formyl-5,6,7,8-tetrahydrofolate
Step 1 of 1: formyltetrahydrofolate deformylase (EC 3.5.1.10). Genes: purU (Isova_0781, F6FX64)
  (6R)-10-formyltetrahydrofolate + H2O = (6S)-5,6,7,8-tetrahydrofolate + formate + H(+) [RHEA:19833]

Pathway: IMP biosynthesis via de novo pathway (purine metabolism) in Isoptericola variabilis 225.
